EMBL GEMs Actinopolymorpha cephalotaxi CPCC 202808: Amino acids and related molecules
Organism: Actinopolymorpha cephalotaxi CPCC 202808
7 reactions and 6 genes.
The model file names no subsystems; reactions are grouped by the subsystem or pathway that their identifiers have in BiGG, VMH, KEGG or MetaCyc, so a group may be only a fragment of its pathway.

1. Arginase (ARGN_1), EC 3.5.3.1
   L-Arginine + H2O → Urea + L Ornithine  (cytosol)
   Genes: WP_092883661.1

2. Ornithine transaminase (ORNTA_1), EC 2.6.1.13
   2-Oxoglutarate + L Ornithine → L-Glutamate + L-Glutamate 5-semialdehyde  (cytosol)
   Genes: WP_092884787.1

3. Dihydroxy acid dehydratase  2 3 dihydroxy 3 methylpentanoate (DHAD3)
   (R)-2,3-Dihydroxy-3-methylpentanoate → H2O + R 2 Oxo 3 methylpentanoate  (cytosol)
   Genes: WP_092880120.1

4. Isoleucine dehydrogenase (ILEDHr), EC 1.4.1.20, 1.4.1.9
   H2O + L-Isoleucine + Nicotinamide adenine dinucleotide ⇌ H+ + Nicotinamide adenine dinucleotide - reduced + Ammonium + R 2 Oxo 3 methylpentanoate  (cytosol)
   Genes: WP_092885811.1

5. Gamma glutamyltransferase (GGTAe2), EC 3.4.19, 3.4.19.13
   Reduced glutathione + H2O ⇌ Cys-Gly + L-Glutamate  (extracellular space)
   Genes: WP_092883049.1

6. Imidazolonepropionase (IZPN_1), EC 3.5.2, 3.5.2.7
   H2O + 4-Imidazolone-5-propanoate → N-Formimidoyl-L-glutamate  (cytosol)
   Genes: WP_092887018.1

7. Formimidoylglutamase (FGLU_1), EC 3.5.3.8
   H2O + N-Formimidoyl-L-glutamate → L-Glutamate + Formamide  (cytosol)

Genes: WP_092883661.1, WP_092880120.1, WP_092883049.1, WP_092885811.1, WP_092887018.1, WP_092884787.1